UMP biosynthesis via de novo pathway in Parasutterella muris

Class: Pyrimidine metabolism. Proteins placed by automatic annotation (unreviewed entries).

Sub-pathway: (S)-dihydroorotate from bicarbonate
Step 1 of 3: carbamoyl-phosphate synthase (glutamine-hydrolyzing) (EC 6.3.5.5); glutaminase (EC 3.5.1.2). Genes: carA (E5987_02050, A0A6L6YLK0)
  hydrogencarbonate + L-glutamine + 2 ATP + H2O = carbamoyl phosphate + L-glutamate + 2 ADP + phosphate + 2 H(+) [RHEA:18633]
  L-glutamine + H2O = L-glutamate + NH4(+) [RHEA:15889]
Step 1 of 3: carbamoyl-phosphate synthase (glutamine-hydrolyzing) (EC 6.3.5.5); carbamoyl-phosphate synthase (ammonia) (EC 6.3.4.16). Genes: carB (E5987_02040, A0A6L6YGT1)
  hydrogencarbonate + L-glutamine + 2 ATP + H2O = carbamoyl phosphate + L-glutamate + 2 ADP + phosphate + 2 H(+) [RHEA:18633]
  hydrogencarbonate + NH4(+) + 2 ATP = carbamoyl phosphate + 2 ADP + phosphate + 2 H(+) [RHEA:18029]

Sub-pathway: orotate from (S)-dihydroorotate (quinone route)
Step 1 of 1: dihydroorotate dehydrogenase (quinone) (EC 1.3.5.2). Genes: pyrD (E5987_09650, A0A6L6YII9)
  (S)-dihydroorotate + a quinone = orotate + a quinol [RHEA:30187]

Sub-pathway: UMP from orotate
Step 1 of 2: orotate phosphoribosyltransferase (EC 2.4.2.10). Genes: pyrE (E5987_01055, A0A6L6YDQ3), pyrE (E5987_10490, A0A6L6YJ01)
  orotidine 5'-phosphate + diphosphate = orotate + 5-phospho-alpha-D-ribose 1-diphosphate [RHEA:10380]
Step 2 of 2: orotidine-5'-phosphate decarboxylase (EC 4.1.1.23). Genes: pyrF (E5987_02920, A0A6L6YHB9)
  orotidine 5'-phosphate + H(+) = UMP + CO2 [RHEA:11596]
